UMP biosynthesis via salvage pathway in Nocardioides guangzhouensis

Class: Pyrimidine metabolism. Proteins placed by automatic annotation (unreviewed entries).

Sub-pathway: UMP from uracil
Step 1 of 1: uracil phosphoribosyltransferase (EC 2.4.2.9). Genes: upp (EKO23_06210, A0A4Q4ZG98)
  UMP + diphosphate = 5-phospho-alpha-D-ribose 1-diphosphate + uracil [RHEA:13017]
